(R)-pantothenate biosynthesis in Myroides indicus

Class: Cofactor biosynthesis. Proteins placed by automatic annotation (unreviewed entries).

Sub-pathway: (R)-pantoate from 3-methyl-2-oxobutanoate
Step 1 of 2: 3-methyl-2-oxobutanoate hydroxymethyltransferase (EC 2.1.2.11). Genes: panB (C8P70_10410, A0A4V3E925)
  (6R)-5,10-methylene-5,6,7,8-tetrahydrofolate + 3-methyl-2-oxobutanoate + H2O = 2-dehydropantoate + (6S)-5,6,7,8-tetrahydrofolate [RHEA:11824]
Step 2 of 2: 2-dehydropantoate 2-reductase (EC 1.1.1.169). Genes: C8P70_13025 (A0A4R7ESU8)
  (R)-pantoate + NADP(+) = 2-dehydropantoate + NADPH + H(+) [RHEA:16233]

Sub-pathway: beta-alanine from L-aspartate
Step 1 of 1: aspartate 1-decarboxylase (EC 4.1.1.11). Genes: panD (C8P70_11212, A0A4R7EZT8)
  L-aspartate + H(+) = beta-alanine + CO2 [RHEA:19497]

Sub-pathway: (R)-pantothenate from (R)-pantoate and beta-alanine
Step 1 of 1: pantoate--beta-alanine ligase (AMP-forming) (EC 6.3.2.1). Genes: panC (C8P70_11211, A0A4R7EVI1)
  (R)-pantoate + beta-alanine + ATP = (R)-pantothenate + AMP + diphosphate + H(+) [RHEA:10912]
